Tyrosine Metabolism (SMP0063684, PW064666)

Organism: Mus musculus
Category: Metabolite Pathway / Metabolic
Propagated by homology from PW000142

Description:
The tyrosine metabolism pathway describes the many ways in which tyrosine is catabolized or transformed to generate a wide variety of biologically important molecules. In particular, tyrosine can be metabolized to produce hormones such as thyroxine and triiodothyronine or it can be metabolized to produce neurotransmitters such as L-DOPA, dopamine, adrenaline, or noradrenaline. Tyrosine can also serve as a precursor of the pigment melanin and for the formation of Coenzyme Q10. Additionally, tyrosine can be catabolized all the way down into fumarate and acetoacetate. This particular pathway for tyrosine degradation starts with an alpha-ketoglutarate-dependent transamination reaction of tyrosine, which is mediated through the enzyme known as tyrosine transaminase. This process generates p-hydroxyphenylpyruvate. This aromatic acid is then acted upon by p-hydroxylphenylpyruvate-dioxygenase which generates the compound known as homogentisic acid or homogentisate (2,5-dihydroxyphenyl-1-acetate). In order to split the aromatic ring of homogentisate, a unique dioxygenase enzyme known as homogentisic acid 1,2-dioxygenase is required. Through this enzyme, maleylacetoacetate is created from the homogentisic acid precursor. The accumulation of excess homogentisic acid and its oxide (named alkapton) in the urine of afflicted individuals can lead to a condition known as alkaptonuria. This genetic condition, also known as an inborn error of metabolism or IEM, occurs if there are mutations in the homogentisic acid 1,2-dioxygenase gene. After the breakdown of homogentisate is achieved, maleylacetoacetate is then attacked by the enzyme known as maleylacetoacetate-cis-trans-isomerase, which generates fumarylacetate. This isomerase catalyzes the rotation of the carboxyl group created from the hydroxyl group via oxidation. This cis-trans-isomerase uses glutathione as a coenzyme or cofactor. The resulting product, fumarylacetoacetate, is then split into acetoactate and fumarate via the enzyme known as fumarylacetoacetate-hydrolase through the addition of a water molecule. Through this set of reactions fumarate and acetoacetate (3-ketobutyroate) are liberated. Acetoacetate is a ketone body, which is activated with succinyl-CoA, and thereafter it can be converted into acetyl-CoA, which in turn can be oxidized by the citric acid cycle (also known as the TCA cycle) or used for fatty acid synthesis. Other aspects of tyrosine metabolism include the generation of catecholamines. In this process, the enzyme known as tyrosine hydroxylase (or AAAH or TYH) catalyzes the conversion of tyrosine to L-DOPA. The L-DOPA can then be converted via the enzyme DOPA decarboxylase (DDC) to dopamine. Dopamine can then be converted to 3-methoxytyramine via the action of catechol-O-methyltransferase (COMT). Dopamine can also be converted to norepinephrine (noradrenaline) through the action of the enzyme known as dopamine beta hydroxylase (DBH). Norepinephrine can then be converted to epinephrine (adrenaline) through the action of phenyethanolamine N-methyltransferase (PNMT). Catecholamines such as L-DOPA, dopamine and methoxytyramine are produced mainly by the chromaffin cells of the adrenal medulla and by neuronal cells found in the brain. For example, dopamine, which acts as a neurotransmitter, is mostly produced in neuronal cell bodies in the ventral tegmental area and the substantia nigra while epinephrine is produced in neurons in the human brain that express PMNT. Catecholamines typically have a half-life of a few minutes in the blood. They are typically degraded via catechol-O-methyltransferases (COMT) or by deamination via monoamine oxidases (MAO). Another important aspect of tyrosine metabolism includes the production of melanin. Melanin is produced through a mechanism known as melanogenesis, a process that involves the oxidation of tyrosine followed by the polymerization of these oxidation by-products. Melanin pigments are produced in a specialized group of cells known as melanocytes. There are three types of melanin: pheomelanin, eumelanin, and neuromelanin of which eumelanin is the most common. Melanogenesis, especially in the skin, is initiated through the exposure to UV light. Melanin is the primary pigment that determines skin color. Melanin is also found in hair and the pigmented tissue underlying the iris. The first step in the synthesis for both eumelanins and pheomelanins is the conversion of tyrosine to dopaquinone by the enzyme known as tyrosinase. The resulting dopaquinone can combine with cysteine to produce cysteinyldopa, which then polymerizes to form pheomelanin. Dopaquinone can also form lecuodopachrome, which then can be converted to dopachrome (a cyclization product) and this eventually becomes eumelanin. Tyrosine plays a critical role in the synthesis of thyroid hormones. Thyroid hormones are produced and released by the thyroid gland and include triiodothyronine (T3) and thyroxine (T4). These two hormones are responsible for regulating metabolism. Thyroxine was discovered and isolated by Edward Calvin Kendall in 1915. Thyroid hormones are produced by the follicular cells of the thyroid gland through the action of thyroperoxidase, which iodinates reactive tyrosine residues on thyroglobulin. Proteolysis of the thyroglobulin in cellular lysosomes releases the small molecule thyroid hormones. In mammals, tyrosine can be formed from dietary phenylalanine by the enzyme phenylalanine hydroxylase, found in large amounts in the liver. Phenylalanine is considered an essential amino acid, while tyrosine (which can be endogenously synthesized) is not. In plants and most microbes, tyrosine is produced via prephenate, an intermediate that is produced as part of the shikimate pathway.

Reactions:
1. L-Tyrosine => Tyramine + Carbon dioxide; catalysed by Cysteine sulfinic acid decarboxylase (Csad); EC 4.1.1.28; in Cytosol
2. Tyramine + Oxygen => Water + L-Dopa; EC 1.14.18.1; in Melanosome Membrane
3. Oxygen + 2 L-Dopa => 2 Dopaquinone + 2 Water; EC 1.14.18.1; in Cytosol
4. Dopaquinone => Leucodopachrome
5. Leucodopachrome => L-Dopachrome; in Cytosol
6. Oxygen + L-Dopachrome => 5,6-Dihydroxyindole + Water; EC 1.14.18.1; in Cytosol
7. Oxygen + 5,6-Dihydroxyindole => Indole-5,6-quinone + Water; EC 1.14.18.1; in Cytosol
8. Indole-5,6-quinone => Melanin; in Cytosol
9. L-Dopachrome => 5,6-Dihydroxyindole-2-carboxylic acid; catalysed by Tyrosinase (Tyr); EC 5.3.3.12; in Cytosol
10. Oxygen + 2 5,6-Dihydroxyindole-2-carboxylic acid => Melanin + Water; EC 1.14.18.1; in Cytosol
11. Oxygen + L-Dopa + Tetrahydrobiopterin => 4a-Hydroxytetrahydrobiopterin + Dopamine; catalysed by Cysteine sulfinic acid decarboxylase (Csad); EC 4.1.1.28; in Cytosol
12. Dopamine + Guaiacol => Pyrocatechol + 3-Methoxytyramine; catalysed by Transmembrane O-methyltransferase homolog (Tomt); EC 2.1.1.6; in Cytosol
13. Oxygen + 3-Methoxytyramine + Water => Homovanillin + Ammonia + Hydrogen peroxide; EC 1.4.3.4; in Cytosol
14. NAD + Homovanillin + Water => Hydrogen Ion + Homovanillic acid + NADH; EC 1.2.1.5; in Cytosol
15. Homovanillin + NADP + Water => NADPH + p-Hydroxyphenylacetic acid; EC 1.2.1.5; in Cytosol
16. Oxygen + Dopamine + Water => Ammonia + Hydrogen peroxide + 3,4-Dihydroxyphenylacetaldehyde; EC 1.4.3.4; in Cytosol
17. NAD + 3,4-Dihydroxyphenylacetaldehyde + Water => 3,4-Dihydroxybenzeneacetic acid + Hydrogen Ion + NADH; catalysed by 3,4-Dihydroxyphenylacetaldehyde; EC 1.13.11.6; in Cytosol
18. 3,4-Dihydroxybenzeneacetic acid + Guaiacol => Homovanillic acid + Pyrocatechol; catalysed by Transmembrane O-methyltransferase homolog (Tomt); EC 2.1.1.6; in Cytosol
19. Oxygen + Ascorbic acid + Dopamine => Norepinephrine + Dehydroascorbic acid + Water; catalysed by Peptidyl-glycine alpha-amidating monooxygenase (Pam); EC 1.14.17.1; in Cell Membrane
20. Norepinephrine + Oxygen + Water => Ammonia + Hydrogen peroxide + 3,4-Dihydroxymandelaldehyde; EC 1.4.3.4; in Cytosol
21. NAD + 3,4-Dihydroxymandelaldehyde + Water => 3,4-Dihydroxymandelic acid + Hydrogen Ion + NADH; EC 1.2.1.5; in Cytosol
22. 3,4-Dihydroxymandelic acid + Guaiacol => Pyrocatechol + Vanillylmandelic acid; catalysed by Transmembrane O-methyltransferase homolog (Tomt); EC 2.1.1.6; in Cytosol
23. NAD + 3,4-Dihydroxymandelaldehyde => 3,4-Dihydroxyphenylglycol + NADH; catalysed by Alcohol dehydrogenase 1A; EC 1.1.1.1; in Cytosol
24. 3,4-Dihydroxyphenylglycol + Guaiacol => Vanylglycol + Pyrocatechol; catalysed by Transmembrane O-methyltransferase homolog (Tomt); EC 2.1.1.6; in Cytosol
25. Norepinephrine + Guaiacol => Normetanephrine + Pyrocatechol; catalysed by Transmembrane O-methyltransferase homolog (Tomt); EC 2.1.1.6; in Cytosol
26. Oxygen + Normetanephrine + Water => Ammonia + Hydrogen peroxide + 3-Methoxy-4-hydroxyphenylglycolaldehyde; EC 1.4.3.4; in Cytosol
27. NADP + 3-Methoxy-4-hydroxyphenylglycolaldehyde + Water => Vanillylmandelic acid + NADPH; EC 1.2.1.5; in Cytosol
28. Norepinephrine + S-Adenosylmethionine => S-Adenosylhomocysteine + Epinephrine; catalysed by Indolethylamine N-methyltransferase (Inmt); EC 2.1.1.28; in Cytosol
29. Epinephrine + Guaiacol => Pyrocatechol + Metanephrine; catalysed by Transmembrane O-methyltransferase homolog (Tomt); EC 2.1.1.6; in Cytosol
30. Oxygen + Metanephrine + Water => Ammonia + Hydrogen peroxide + 3-Methoxy-4-hydroxyphenylglycolaldehyde; EC 1.4.3.4; in Cytosol
31. Oxygen + Epinephrine + Water => Methylamine + Hydrogen peroxide + 3,4-Dihydroxymandelaldehyde; EC 1.4.3.4; in Cytosol
32. Oxygen + Tyramine + Water => Homovanillin + Ammonia + Hydrogen peroxide; catalysed by Amiloride-sensitive amine oxidase [copper-containing] (Aoc2); EC 1.4.3.22; in Cytosol
33. Oxygen + Tyramine + Water => Homovanillin + Ammonia + Hydrogen peroxide; EC 1.4.3.4; in Cytosol
34. Oxygen + Tyramine => Water + Dopamine; EC 1.14.18.1; in Cell Membrane
35. L-Aspartic acid + Oxoglutaric acid => Oxalacetic acid + L-Glutamic acid; catalysed by Aspartate aminotransferase, cytoplasmic (Got1); in Cytosol
36. Oxoglutaric acid + L-Tyrosine <=> 4-Hydroxyphenylpyruvic acid + L-Glutamic acid; catalysed by Tyrosine aminotransferase (Accsl); EC 2.6.1.5; in Cytosol
37. 4-Hydroxyphenylpyruvic acid => 2-Hydroxy-3-(4-hydroxyphenyl)propenoic acid; catalysed by Macrophage migration inhibitory factor; in Cytosol
38. 4-Hydroxyphenylpyruvic acid + Oxygen => Carbon dioxide + Homogentisic acid; catalysed by 4-hydroxyphenylpyruvate dioxygenase (Hpdl); EC 1.13.11.27; in Cytosol
39. Oxygen + Homogentisic acid => Maleylacetoacetic acid; catalysed by Homogentisate 1,2-dioxygenase (Hgd); EC 1.13.11.5; in Cytosol
40. Maleylacetoacetic acid => 4-Fumarylacetoacetic acid; catalysed by Maleylacetoacetate isomerase; in Cytosol
41. 4-Fumarylacetoacetic acid + Water => Acetoacetic acid + Fumaric acid; catalysed by Fumarylacetoacetase (Fah); EC 3.7.1.2; in Cytosol

Linked pathways:
Thyroid Hormone Synthesis (SMP0000716) via L-Tyrosine; Phenylalanine and Tyrosine Metabolism (SMP0000008) via L-Tyrosine

Proteins:
Aspartate aminotransferase, cytoplasmic (Got1, P05201); Homogentisate 1,2-dioxygenase (Hgd, O09173); Fumarylacetoacetase (Fah, P35505); 4-hydroxyphenylpyruvate dioxygenase-like protein (Hpdl, Q8K248); Probable inactive 1-aminocyclopropane-1-carboxylate synthase-like protein 2 (Accsl, Q3UX83); Retina-specific copper amine oxidase (Aoc2, Q812C9); Cysteine sulfinic acid decarboxylase (Csad, Q9DBE0); Peptidyl-glycine alpha-amidating monooxygenase (Pam, P97467); Indolethylamine N-methyltransferase (Inmt, P40936); Transmembrane O-methyltransferase homolog (Tomt, A1Y9I9); Tyrosinase (Tyr, P11344)

Metabolites:
2-Hydroxy-3-(4-hydroxyphenyl)propenoic acid; 3,4-Dihydroxybenzeneacetic acid; 3,4-Dihydroxymandelaldehyde; 3,4-Dihydroxymandelic acid; 3,4-Dihydroxyphenylacetaldehyde; 3,4-Dihydroxyphenylglycol; 3-Methoxy-4-hydroxyphenylglycolaldehyde; 3-Methoxytyramine; 4-Fumarylacetoacetic acid; 4-Hydroxyphenylpyruvic acid; 4a-Hydroxytetrahydrobiopterin; 5,6-Dihydroxyindole; 5,6-Dihydroxyindole-2-carboxylic acid; Acetoacetic acid; Ammonia; Ascorbic acid; Carbon dioxide; Dehydroascorbic acid; Dopamine; Dopaquinone; Epinephrine; Fumaric acid; Guaiacol; Homogentisic acid; Homovanillic acid; Homovanillin; Hydrogen Ion; Hydrogen peroxide; Indole-5,6-quinone; L-Aspartic acid; L-Dopa; L-Dopachrome; L-Glutamic acid; L-Tyrosine; Leucodopachrome; Maleylacetoacetic acid; Melanin; Metanephrine; Methylamine; NAD; NADH; NADP; NADPH; Norepinephrine; Normetanephrine; Oxalacetic acid; Oxoglutaric acid; Oxygen; Pyrocatechol; S-Adenosylhomocysteine; S-Adenosylmethionine; Tetrahydrobiopterin; Tyramine; Vanillylmandelic acid; Vanylglycol; Water; p-Hydroxyphenylacetic acid

References:
PMID 21153519